# Chromatin organisation > histone chaperone activities > histone chaperone (ASF1)

Organism: Ceratophyllum demersum
Source: MapMan bin assignment (PLAZA 5.0)

Genes assigned to this bin (2):
- CDE06G2273
- CDE07G0461

Identifier: 12.2.4
Parent bin: Chromatin organisation > histone chaperone activities
